Clusters of the STRING functional association network
Organism: Acinetobacter variabilis
Each line gives the genes, then the name.

F897_01860, prmA, F897_01862, F897_01863, F897_01864 -> Bile acid:sodium symporter, and Protein methyltransferase activity
leuS, argS, ileS, proS, metG -> Aminoacyl-tRNA synthetase, class Ia, anticodon-binding
F897_00055, F897_00113, ompR, F897_00301, F897_00333, F897_00405, F897_00407, F897_00492, F897_00524, F897_00743, F897_00744, F897_00831, F897_00832, F897_00833, F897_00834, F897_01121, F897_01171, F897_01172, F897_01175, F897_01361, F897_01443, F897_01505, F897_01506, F897_01549, F897_01569, F897_01699, F897_01766, F897_01771, ntrC, F897_01868, F897_01893, F897_01894, F897_01978, F897_02423, F897_02567, F897_02568, F897_02569, F897_02570, F897_02571, F897_02572, F897_02618, F897_02619, F897_02851, F897_02997, F897_02998, F897_02999, F897_03000, F897_03001, F897_03002, F897_03053, F897_03054, F897_03228, F897_03229, F897_03313, F897_03367, F897_03368 -> Phosphorelay signal transduction system, and GGDEF domain
F897_00055, F897_00113, ompR, F897_00301, F897_00333, F897_00405, F897_00407, F897_00492, F897_00524, F897_00743, F897_00744, F897_00831, F897_00832, F897_00833, F897_00834, F897_01121, F897_01171, F897_01172, F897_01175, F897_01361, F897_01549, F897_01569, F897_01699, F897_01766, F897_01771, ntrC, F897_01868, F897_01978, F897_02423, F897_02567, F897_02568, F897_02569, F897_02570, F897_02571, F897_02572, F897_02618, F897_02619, F897_02851, F897_02997, F897_02998, F897_02999, F897_03000, F897_03001, F897_03002, F897_03053, F897_03054, F897_03228, F897_03229, F897_03313, F897_03367, F897_03368 -> Phosphorelay signal transduction system, and PAS-associated, C-terminal
F897_00055, F897_00113, ompR, F897_00301, F897_00333, F897_00405, F897_00407, F897_00492, F897_00524, F897_00743, F897_00744, F897_01121, F897_01171, F897_01172, F897_01361, F897_01549, F897_01569, F897_01699, F897_01766, F897_01771, F897_01978, F897_02423, F897_02567, F897_02568, F897_02569, F897_02570, F897_02571, F897_02572, F897_02618, F897_02619, F897_02851, F897_02997, F897_02998, F897_02999, F897_03000, F897_03001, F897_03002, F897_03053, F897_03054, F897_03228, F897_03229, F897_03313, F897_03367, F897_03368 -> Phosphorelay signal transduction system, and PAS-associated, C-terminal
F897_00055, F897_00113, ompR, F897_00301, F897_00333, F897_00405, F897_00407, F897_00492, F897_00524, F897_00743, F897_00744, F897_01121, F897_01171, F897_01172, F897_01361, F897_01549, F897_01569, F897_01699, F897_01766, F897_01771, F897_01978, F897_02423, F897_02618, F897_02619, F897_02851, F897_02997, F897_02998, F897_02999, F897_03000, F897_03001, F897_03002, F897_03053, F897_03054, F897_03228, F897_03229, F897_03313, F897_03367, F897_03368 -> Signal transduction, and PAC motif
F897_00055, F897_00113, F897_00333, F897_00405, F897_00407, F897_00524, F897_01121, F897_01171, F897_01172, F897_01361, F897_01549, F897_01569, F897_01699, F897_01766, F897_01771, F897_01978, F897_02851, F897_02997, F897_02998, F897_02999, F897_03000, F897_03001, F897_03002, F897_03313 -> Signal transduction, and PAC motif
F897_00055, F897_00113, F897_00405, F897_00407, F897_00524, F897_01121, F897_01171, F897_01172, F897_01361, F897_01549, F897_01569, F897_01699, F897_01766, F897_01978, F897_02851 -> GGDEF domain, and His Kinase A (phosphoacceptor) domain
F897_00055, F897_00113, F897_00405, F897_01121, F897_01361, F897_01569, F897_01699, F897_01766, F897_01978, F897_02851 -> EAL domain, and His Kinase A (phosphoacceptor) domain
F897_00405, F897_01121, F897_01361, F897_01569, F897_01699 -> PAS domain, and HPT domain superfamily
F897_02998, F897_02999, F897_03000, F897_03001, F897_03002 -> Taxis, and cheY-homologous receiver domain
ompR, F897_00301, F897_00743, F897_00744, F897_02618, F897_02619, F897_03053, F897_03054, F897_03228, F897_03229, F897_03367, F897_03368 -> Two-component regulatory system
F897_02618, F897_02619, F897_03228, F897_03229, F897_03367, F897_03368 -> Two-component regulatory system
ompR, F897_00301, F897_00743, F897_00744, F897_03053, F897_03054 -> Two-component regulatory system
F897_02567, F897_02568, F897_02569, F897_02570, F897_02571 -> Peptidyl-histidine modification, and Transcriptional regulatory protein WalR-like
F897_00831, F897_00832, F897_01175, ntrC, F897_01868 -> Sigma-54 interaction domain, ATP-binding site 1, and PAS domain
F897_01443, F897_01505, F897_01506, F897_01893, F897_01894 -> Helix_turn_helix, Lux Regulon, and 7TM diverse intracellular signalling
F897_00031, F897_00032, F897_00033, F897_00034, F897_00035 -> Two-component regulatory system, and Acetyltransferase (GNAT) family
F897_00737, F897_00738, F897_00739, F897_03209, F897_03210 -> Negative regulation of bacterial-type flagellum-dependent cell motility, and Acetyltransferase (GNAT) family
F897_00152, F897_00153, F897_00154, F897_00155, F897_00156, F897_00157 -> Mixed, incl. Amino acid salvage, and Transposase IS3/IS911family
F897_00522, F897_00523, F897_00525, F897_00526, F897_03021 -> Mixed, incl. Tautomerase/MIF superfamily, and Six-bladed beta-propeller, TolB-like
F897_02961, F897_02962, F897_02963, F897_02964, F897_02965 -> Mixed, incl. 7TM diverse intracellular signalling, and CobW/HypB/UreG, nucleotide-binding domain
gspG, F897_00275, F897_00785, F897_00869, F897_00870, F897_00871, F897_00912, F897_00913, F897_00914, F897_00915, F897_00916, F897_00925, F897_01168, F897_01293, F897_01294, F897_01700, F897_01701, F897_01703, F897_01704, F897_01705, F897_01706, F897_01707, F897_02211, F897_02212, F897_02621, F897_03101 -> Mixed, incl. Type IV pilus-dependent motility, and Type II secretion system protein GspE, N-terminal superfamily
gspG, F897_00275, F897_00785, F897_00869, F897_00870, F897_00871, F897_00912, F897_00913, F897_00914, F897_00915, F897_00916, F897_01168, F897_01293, F897_01294, F897_02621, F897_03101 -> Type IV pilus assembly, and Type II/IV secretion system protein
F897_00912, F897_00913, F897_00914, F897_00915, F897_00916 -> Type IV pilus
gspG, F897_00275, F897_00869, F897_00870, F897_00871, F897_01168, F897_02621 -> Type II secretion system protein GspE, N-terminal superfamily, and GspF/PilC family
F897_01703, F897_01704, F897_01705, F897_01706, F897_01707 -> Mixed, incl. Secondary active monocarboxylate transmembrane transporter activity, and Transglutaminase-like
F897_03213, F897_03214, F897_03215, F897_03216, F897_03259, F897_03260, lspA-2, F897_03262 -> Mixed, incl. Cd(II)/Pb(II)-responsive transcriptional regulator, and Heavy metal-associated domain, HMA
rne, pnp, F897_00370, rph, F897_00599, F897_00987, rnr, rhlB, F897_01908, F897_02279, F897_02410, F897_02450, F897_02472, F897_02509 -> Mixed, incl. RNA helicase activity, and S1 domain
F897_00042, F897_00043, F897_00046, F897_00048, F897_00049, F897_00050, F897_00051, F897_00052, F897_00367, glmM, F897_00655, F897_00657, F897_00658, F897_00659, F897_00660, F897_00661, F897_00662, F897_00663, F897_00664, F897_00665, F897_00666, F897_00667, F897_00668, F897_00669, galE, F897_00672, F897_00673, F897_00674, F897_00675, F897_00676, F897_00677, glmS, glmU, F897_00855, F897_00856, F897_00857, F897_00858, F897_00859, F897_01230, F897_01329, F897_01330, F897_01331, F897_02042, F897_03016, F897_03017, F897_03018, F897_03020, F897_03301 -> Mixed, incl. Polysaccharide biosynthetic process, and Nucleotide-diphospho-sugar transferases
F897_00042, F897_00043, F897_00046, F897_00048, F897_00049, F897_00050, F897_00051, F897_00052, F897_00367, glmM, F897_00655, F897_00657, F897_00658, F897_00659, F897_00660, F897_00661, F897_00662, F897_00663, F897_00664, F897_00665, F897_00666, F897_00667, F897_00668, F897_00669, galE, F897_00672, F897_00673, F897_00674, F897_00675, F897_00676, F897_00677, glmS, glmU, F897_01230, F897_01329, F897_01330, F897_01331, F897_02042, F897_03301 -> Mixed, incl. Polysaccharide biosynthetic process, and Amino sugar and nucleotide sugar metabolism
F897_00367, glmM, F897_00655, F897_00657, F897_00658, F897_00659, F897_00660, F897_00661, F897_00662, F897_00663, F897_00664, F897_00665, F897_00666, F897_00667, F897_00668, F897_00669, galE, F897_00672, glmS, glmU, F897_01230, F897_02042, F897_03301 -> Mixed, incl. O-Antigen nucleotide sugar biosynthesis, and Extracellular polysaccharide metabolic process
F897_00655, F897_00657, F897_00658, F897_00659, F897_00660, F897_00661, F897_00662, F897_00663, F897_00664, F897_00665, F897_00666, F897_00667, F897_00668, F897_00669, galE, F897_01230, F897_02042, F897_03301 -> O-Antigen nucleotide sugar biosynthesis, and Extracellular polysaccharide metabolic process
rne, pnp, rph, rnr, F897_02279 -> PNPase/RNase PH domain superfamily, and RNA phosphodiester bond hydrolysis, exonucleolytic
F897_00655, F897_00657, F897_00658, F897_00659, F897_00660, F897_00661, F897_00662, F897_00663, F897_00664, F897_00665, F897_00666, F897_00667, F897_03301 -> Polysaccharide biosynthetic process
F897_00655, F897_00657, F897_00663, F897_00664, F897_00665, F897_00666, F897_00667 -> Mixed, incl. Extracellular polysaccharide metabolic process, and O antigen metabolic process
F897_00668, F897_00669, galE, F897_01230, F897_02042 -> Galactose metabolic process, and Pentose and glucuronate interconversions
F897_00367, glmM, F897_00672, glmS, glmU -> Alpha-D-phosphohexomutase, C-terminal, and SIS domain
F897_00049, F897_00050, F897_00051, F897_00052, F897_00673, F897_00674, F897_00675, F897_00676, F897_00677, F897_01329, F897_01330, F897_01331 -> Mostly uncharacterized, incl. Glycosyltransferase Family 4, and Bacterial regulatory protein, Fis family
F897_00673, F897_00674, F897_00675, F897_00676, F897_00677 -> Mixed, incl. tRNA endonuclease-like domain superfamily, and DDE transposase retroviral integrase sub-family
